AGORA2 Collinsella aerofaciens ERR2230078: Vitamin B2 metabolism
Organism: Collinsella aerofaciens ERR2230078
3 reactions and 2 genes.

1. GTP diphosphokinase, EC 2.7.6.5
   ATP + GTP -> AMP + Guanosine 3-diphosphate 5-triphosphate + H+  (cytosol)
   Genes: ERR2230078.contigs.RAST.CDS.1018
   MetaNetX MNXR69192

2. Riboflavin Kinase, EC 2.7.1.26
   ATP + Riboflavin -> ADP + FMN + H+  (cytosol)
   Genes: ERR2230078.contigs.RAST.CDS.1094 and ERR2230078.contigs.RAST.CDS.1094
   KEGG R00549; MetaNetX MNXR103429

3. FMN Adenylyltransferase, EC 2.7.7.2
   ATP + FMN + H+ -> FAD + Diphosphate  (cytosol)
   Genes: ERR2230078.contigs.RAST.CDS.1094 and ERR2230078.contigs.RAST.CDS.1094
   Rhea 17240; KEGG R00161; MetaNetX MNXR95501